Organism: Flavobacterium album. Proteins placed by automatic annotation (unreviewed entries).

Sub-pathway: GMP from XMP (L-Gln route)
Step 1 of 1: GMP synthase (glutamine-hydrolyzing) (EC 6.3.5.2). Genes: guaA (HYN59_10860, A0A2S1QYT0)
  XMP + L-glutamine + ATP + H2O = GMP + L-glutamate + AMP + diphosphate + 2 H(+) [RHEA:11680]

Pathway: GMP biosynthesis (purine metabolism) in Flavobacterium album.
